L-serine biosynthesis in Nitrobacter vulgaris

Class: Amino-acid biosynthesis. Proteins placed by automatic annotation (unreviewed entries).

Sub-pathway: L-serine from 3-phospho-D-glycerate
Step 1 of 3: phosphoglycerate dehydrogenase (EC 1.1.1.95); 2-oxoglutarate reductase (EC 1.1.1.399). Genes: B2M20_04550 (A0A1V4I159)
  (2R)-3-phosphoglycerate + NAD(+) = 3-phosphooxypyruvate + NADH + H(+) [RHEA:12641]
  (R)-2-hydroxyglutarate + NAD(+) = 2-oxoglutarate + NADH + H(+) [RHEA:49612]
Step 2 of 3: phosphoserine transaminase (EC 2.6.1.52). Genes: B2M20_04545 (A0A1V4I287)
  O-phospho-L-serine + 2-oxoglutarate = 3-phosphooxypyruvate + L-glutamate [RHEA:14329]
Step 3 of 3: phosphoserine phosphatase (EC 3.1.3.3). Genes: B2M20_12480 (A0A1V4HWP6)
  O-phospho-L-serine + H2O = L-serine + phosphate [RHEA:21208]
  O-phospho-D-serine + H2O = D-serine + phosphate [RHEA:24873]
